A KEGG organism pathway
Organism: Aptenodytes forsteri (emperor penguin) (Eukaryotes > Animals > Birds > other Neoaves)
Genes are placed on KEGG's reference pathway by orthology. The organism may not use every step.
Only part of this genome's gene assignments is listed here.

Reaction sequence 1:
Step 1: Dolichyl phosphate => N-Acetyl-D-glucosaminyldiphosphodolichol. UDP-N-acetyl-alpha-D-glucosamine + Dolichyl phosphate <=> UMP + N-Acetyl-D-glucosaminyldiphosphodolichol (R05969, EC 2.7.8.15). Catalysed by UDP-N-acetylglucosamine--dolichyl-phosphate N-acetylglucosaminephosphotransferase: DPAGT1 (103894240).
Step 2: N-Acetyl-D-glucosaminyldiphosphodolichol => N,N'-Chitobiosyldiphosphodolichol. UDP-N-acetyl-D-glucosamine + N-Acetyl-D-glucosaminyldiphosphodolichol <=> UDP + N,N'-Chitobiosyldiphosphodolichol (R05970, EC 2.4.1.141). Catalysed by beta-1,4-N-acetylglucosaminyltransferase: ALG13 (103896704); beta-1,4-N-acetylglucosaminyltransferase: ALG14 (103908154).
Step 3: N,N'-Chitobiosyldiphosphodolichol => (GlcNAc)2 (Man)1 (PP-Dol)1. GDP-D-mannose + N,N'-Chitobiosyldiphosphodolichol <=> GDP + G00003 (R05972, EC 2.4.1.142). Catalysed by beta-1,4-mannosyltransferase: ALG1 (103897302).
Step 4: (GlcNAc)2 (Man)1 (PP-Dol)1 => (GlcNAc)2 (Man)2 (PP-Dol)1. GDP-D-mannose + G00003 <=> GDP + G00004 (R05973, EC 2.4.1.132). Catalysed by alpha-1,3/alpha-1,6-mannosyltransferase: ALG2 (103896778).
Step 5: (GlcNAc)2 (Man)2 (PP-Dol)1 => (GlcNAc)2 (Man)3 (PP-Dol)1. GDP-D-mannose + G00004 <=> GDP + G00005 (R06238, EC 2.4.1.257). Catalysed by alpha-1,3/alpha-1,6-mannosyltransferase: ALG2.
Step 6: (GlcNAc)2 (Man)3 (PP-Dol)1 => (GlcNAc)2 (Man)4 (PP-Dol)1. G00005 + GDP-D-mannose <=> G10526 + GDP (R06127, EC 2.4.1.131). Catalysed by alpha-1,2-mannosyltransferase: ALG11 (103907982).
Step 7: (GlcNAc)2 (Man)4 (PP-Dol)1 => (GlcNAc)2 (Man)5 (PP-Dol)1. G10526 + GDP-D-mannose <=> G00006 + GDP (R06128, EC 2.4.1.131). Catalysed by alpha-1,2-mannosyltransferase: ALG11.
Step 8: (GlcNAc)2 (Man)5 (PP-Dol)1 => (GlcNAc)2 (Man)6 (PP-Dol)1. Dolichyl phosphate D-mannose + G00006 <=> Dolichyl phosphate + G10595 (R06258, EC 2.4.1.258). Catalysed by alpha-1,3-mannosyltransferase: ALG3 (103901550).
Step 9: (GlcNAc)2 (Man)6 (PP-Dol)1 => (GlcNAc)2 (Man)7 (PP-Dol)1. Dolichyl phosphate D-mannose + G10595 <=> Dolichyl phosphate + G10596 (R06259, EC 2.4.1.259). Catalysed by alpha-1,2-mannosyltransferase: ALG9 (103906123).
Step 10: (GlcNAc)2 (Man)7 (PP-Dol)1 => (GlcNAc)2 (Man)8 (PP-Dol)1. Dolichyl phosphate D-mannose + G10596 <=> Dolichyl phosphate + G10597 (R06260, EC 2.4.1.260). Catalysed by alpha-1,6-mannosyltransferase: ALG12 (103908526).
Step 11: (GlcNAc)2 (Man)8 (PP-Dol)1 => (GlcNAc)2 (Man)9 (PP-Dol)1. Dolichyl phosphate D-mannose + G10597 <=> Dolichyl phosphate + G00007 (R06261, EC 2.4.1.261). Catalysed by alpha-1,2-mannosyltransferase: ALG9.
Step 12: From the substrate of step 1: Dolichyl phosphate => Dolichyl beta-D-glucosyl phosphate. UDP-glucose + Dolichyl phosphate <=> UDP + Dolichyl beta-D-glucosyl phosphate (R01005, EC 2.4.1.117). Catalysed by dolichyl-phosphate beta-glucosyltransferase: ALG5 (103907990).
Step 13: Dolichyl beta-D-glucosyl phosphate + (GlcNAc)2 (Man)9 (PP-Dol)1 => (Glc)1 (GlcNAc)2 (Man)9 (PP-Dol)1. Dolichyl D-glucosyl phosphate + G00007 <=> Dolichyl phosphate + G10598 (R06262, EC 2.4.1.267). Catalysed by alpha-1,3-glucosyltransferase: ALG6 (103905677).
Step 14: (Glc)1 (GlcNAc)2 (Man)9 (PP-Dol)1 => (Glc)2 (GlcNAc)2 (Man)9 (PP-Dol)1. Dolichyl D-glucosyl phosphate + G10598 <=> Dolichyl phosphate + G10599 (R06263, EC 2.4.1.265). Catalysed by alpha-1,3-glucosyltransferase: ALG8 (103904638).
Step 15: (Glc)2 (GlcNAc)2 (Man)9 (PP-Dol)1 => (Glc)3 (GlcNAc)2 (Man)9 (PP-Dol)1. Dolichyl D-glucosyl phosphate + G10599 <=> Dolichyl phosphate + G00008 (R06264, EC 2.4.1.256). Catalysed by alpha-1,2-glucosyltransferase: 103906955.

Reaction sequence 2:
Step 1: (GlcNAc)3 (Man)5 (Asn)1 => (GlcNAc)3 (Man)3 (Asn)1. G00013 + 2 H2O <=> G00014 + 2 alpha-D-Mannose (R05984, EC 3.2.1.114). Catalysed by alpha-mannosidase II: MAN2A2 (103899825), MAN2A1 (103903072).
Step 2: (GlcNAc)3 (Man)3 (Asn)1 => (GlcNAc)4 (Man)3 (Asn)1. UDP-N-acetyl-D-glucosamine + G00014 <=> UDP + G00015 (R05985, EC 2.4.1.143). Catalysed by alpha-1,6-mannosyl-glycoprotein beta-1,2-N-acetylglucosaminyltransferase: MGAT2 (103907695).
Step 3: (GlcNAc)4 (Man)3 (Asn)1 => (GlcNAc)5 (Man)3 (Asn)1. UDP-N-acetyl-D-glucosamine + G00015 <=> UDP + G00019 (R05986, EC 2.4.1.144). Catalysed by beta-1,4-mannosyl-glycoprotein beta-1,4-N-acetylglucosaminyltransferase: MGAT3 (103907759).
Step 4: From the product of step 2: (GlcNAc)4 (Man)3 (Asn)1 => (GlcNAc)5 (Man)3 (Asn)1. UDP-N-acetyl-D-glucosamine + G00015 <=> UDP + G00020 (R05987, EC 2.4.1.145). Catalysed by alpha-1,3-mannosylglycoprotein beta-1,4-N-acetylglucosaminyltransferase A/B: MGAT4A (103897137), MGAT4B (103904566), MGAT4D (103908027).
Step 5: (GlcNAc)5 (Man)3 (Asn)1 => (GlcNAc)6 (Man)3 (Asn)1. UDP-N-acetyl-D-glucosamine + G00020 <=> UDP + G00021 (R05991, EC 2.4.1.155). Catalysed by alpha-1,3(6)-mannosylglycoprotein beta-1,6-N-acetyl-glucosaminyltransferase: MGAT5 (103899428); mannosyl alpha-1,6-glycoprotein beta-1,6-N-acetyl-glucosaminyltransferase, isozyme B: MGAT5B (103899087).
Step 6: (GlcNAc)6 (Man)3 (Asn)1 => (GlcNAc)7 (Man)3 (Asn)1. UDP-N-acetyl-D-glucosamine + G00021 <=> UDP + G00022 (R05992, EC 2.4.1.201). Catalysed by alpha-1,3-mannosylglycoprotein beta-1,4-N-acetylglucosaminyltransferase C: 103901055, MGAT4C (103904111).
Step 7: From the product of step 2: (GlcNAc)4 (Man)3 (Asn)1 => Core fucose. GDP-L-fucose + G00015 <=> GDP + Core fucose (R05988, EC 2.4.1.68). Catalysed by glycoprotein 6-alpha-L-fucosyltransferase: FUT8 (103897463).
Step 8: Core fucose => (Gal)2 (GlcNAc)4 (LFuc)1 (Man)3 (Asn)1. 2 UDP-D-galactose + Core fucose <=> 2 UDP + G00017 (R05989, EC 2.4.1.38). Catalysed by beta-1,4-galactosyltransferase 1: B4GALT1 (103903797); beta-1,4-galactosyltransferase 2: B4GALT2 (103905694); beta-1,4-galactosyltransferase 3: B4GALT3 (103894970).
Step 9: (Gal)2 (GlcNAc)4 (LFuc)1 (Man)3 (Asn)1 => DS 3. 2 CMP-N-acetylneuraminate + G00017 <=> 2 CMP + DS 3 (R05990, EC 2.4.3.1). Catalysed by beta-galactoside alpha-2,6-sialyltransferase (sialyltransferase 1): ST6GAL1 (103894027).

Further reactions:
(GlcNAc)2 (Man)9 (Asn)1 => (GlcNAc)2 (Man)8 (Asn)1. H2O + G00011 <=> D-Mannose + G10694 (R06722, EC 3.2.1.209). Catalysed by endoplasmic reticulum Man9GlcNAc2 1,2-alpha-mannosidase: MAN1B1 (103908283).
(GlcNAc)2 (Man)8 (Asn)1 => (GlcNAc)2 (Man)5 (Asn)1. G10694 + 3 H2O <=> G00012 + 3 D-Mannose (R12479, EC 3.2.1.113). Catalysed by mannosyl-oligosaccharide alpha-1,2-mannosidase: MAN1C1 (103896371), MAN1A2 (103905432), MAN1A1 (103907077).
(Glc)3 (GlcNAc)2 (Man)9 (PP-Dol)1 + Protein asparagine => Dolichyl diphosphate + (Glc)3 (GlcNAc)2 (Man)9 (Asn)1. Protein asparagine + G00008 <=> Dolichyl diphosphate + G00009 (R05976, EC 2.4.99.18). Catalysed by dolichyl-diphosphooligosaccharide---protein glycosyltransferase: STT3A (103893776), STT3B (103906669); dolichyl-diphosphooligosaccharide---protein glycosyltransferase subunit 1 (ribophorin I): RPN1 (103903363); dolichyl-diphosphooligosaccharide---protein glycosyltransferase subunit 2 (ribophorin II): RPN2 (103895829); dolichyl-diphosphooligosaccharide---protein glycosyltransferase subunit MAGT1/TUSC3: MAGT1 (103896585), TUSC3 (103897428); oligosaccharyltransferase complex subunit OSTC: OSTC (103894235); dolichyl-diphosphooligosaccharide--protein glycosyltransferase subunit KCP2: KRTCAP2 (103894966).
Dolichol => Dolichyl phosphate. CTP + Dolichol <=> CDP + Dolichyl phosphate (R01018, EC 2.7.1.108). Catalysed by dolichol kinase: DOLK (103905292).
GDP-mannose + Dolichyl phosphate => Dolichyl phosphate D-mannose. GDP-mannose + Dolichyl phosphate <=> GDP + Dolichyl phosphate D-mannose (R01009, EC 2.4.1.83). Catalysed by dolichol-phosphate mannosyltransferase: DPM1 (103894664); dolichol phosphate-mannose biosynthesis regulatory protein: DPM2 (103905343).
(GlcNAc)2 (Man)5 (Asn)1 => (GlcNAc)3 (Man)5 (Asn)1. UDP-N-acetyl-D-glucosamine + G00012 <=> UDP + G00013 (R05983, EC 2.4.1.101). Catalysed by alpha-1,3-mannosyl-glycoprotein beta-1,2-N-acetylglucosaminyltransferase: MGAT1 (103906323).
Dolichyl diphosphate => Dolichyl phosphate. Dolichyl diphosphate + H2O <=> Dolichyl phosphate + Orthophosphate (R01004, EC 3.6.1.43). Catalysed by dolichyldiphosphatase: DOLPP1 (103905295).
Polyprenol => Dolichol. Dolichol + NADP+ <=> Polyprenol + NADPH + H+ (R12299, EC 1.3.1.94). Catalysed by 3-oxo-5-alpha-steroid 4-dehydrogenase 3 / polyprenol reductase: SRD5A3 (103897439).
Polyprenol => ditrans,polycis-Polyprenal. Polyprenol + NAD+ <=> ditrans,polycis-Polyprenal + NADH + H+ (R13402, EC 1.1.1.441). Catalysed by polyprenol dehydrogenase [NAD(P)H]: DHRSX (103900666).
ditrans,polycis-Polyprenal => Dolichal. Dolichal + NADP+ <=> ditrans,polycis-Polyprenal + NADPH + H+ (R13444, EC 1.3.1.94). Catalysed by 3-oxo-5-alpha-steroid 4-dehydrogenase 3 / polyprenol reductase: SRD5A3.
Dolichal => Dolichol. Dolichol + NADP+ <=> Dolichal + NADPH + H+ (R13403, EC 1.1.1.441). Catalysed by polyprenol dehydrogenase [NAD(P)H]: DHRSX.

Interactions and regulation (reference wiring, genes placed by orthology):
MAN1B1 is linked to MAN1C1/MAN1A2/MAN1A1 (relation type not given).
MAN1C1/MAN1A2/MAN1A1 is linked to MGAT1 (relation type not given).

Other genes on the map:
ST6GAL2 (103896278): beta-galactoside alpha-2,6-sialyltransferase (sialyltransferase 2) [K00779; EC 2.4.3.1]

The pathway described above: N-Glycan biosynthesis - Aptenodytes forsteri (emperor penguin)
KEGG pathway afor00510
Class: Metabolism > Glycan biosynthesis and metabolism

Modules complete in this genome:
N-glycan precursor biosynthesis (M00055)
N-glycan biosynthesis, complex type (M00075)
